A KEGG organism pathway
Organism: Trichoplax adhaerens (placozoan) (Eukaryotes > Animals > other Eumetazoa > Placozoans)
Projected from a reference pathway through KEGG orthologs, so not all of it need apply to this organism.

[Reaction sequence 1]
Step 1: (6Z,9Z,12Z,15Z,18Z,21Z)-Tetracosahexaenoyl-CoA => (2E,6Z,9Z,12Z,15Z,18Z,21Z)-Tetracosaheptaenoyl-CoA. (6Z,9Z,12Z,15Z,18Z,21Z)-Tetracosahexaenoyl-CoA + Oxygen <=> (2E,6Z,9Z,12Z,15Z,18Z,21Z)-Tetracosaheptaenoyl-CoA + Hydrogen peroxide (R07934, EC 1.3.3.6). Catalysed by acyl-CoA oxidase: TRIADDRAFT_18987, TRIADDRAFT_27529, TRIADDRAFT_27680, TRIADDRAFT_28074, TRIADDRAFT_34272, TRIADDRAFT_38001, TRIADDRAFT_61073, TRIADDRAFT_64114.
Step 2: (2E,6Z,9Z,12Z,15Z,18Z,21Z)-Tetracosaheptaenoyl-CoA => (3R,6Z,9Z,12Z,15Z,18Z,21Z)-3-Hydroxytetracosahexaenoyl-CoA. (3R,6Z,9Z,12Z,15Z,18Z,21Z)-3-Hydroxytetracosahexaenoyl-CoA <=> (2E,6Z,9Z,12Z,15Z,18Z,21Z)-Tetracosaheptaenoyl-CoA + H2O (R07935, EC 4.2.1.119). Catalysed by (3R)-3-hydroxyacyl-CoA dehydrogenase / 3a,7a,12a-trihydroxy-5b-cholest-24-enoyl-CoA hydratase / enoyl-CoA hydratase 2: TRIADDRAFT_19721.
Step 3: (3R,6Z,9Z,12Z,15Z,18Z,21Z)-3-Hydroxytetracosahexaenoyl-CoA => (6Z,9Z,12Z,15Z,18Z,21Z)-3-Oxotetracosahexaenoyl-CoA. (3R,6Z,9Z,12Z,15Z,18Z,21Z)-3-Hydroxytetracosahexaenoyl-CoA + NAD+ <=> (6Z,9Z,12Z,15Z,18Z,21Z)-3-Oxotetracosahexaenoyl-CoA + NADH + H+ (R07936, EC 1.1.1.-). Catalysed by (3R)-3-hydroxyacyl-CoA dehydrogenase / 3a,7a,12a-trihydroxy-5b-cholest-24-enoyl-CoA hydratase / enoyl-CoA hydratase 2: TRIADDRAFT_19721.
Step 4: (6Z,9Z,12Z,15Z,18Z,21Z)-3-Oxotetracosahexaenoyl-CoA => (4Z,7Z,10Z,13Z,16Z,19Z)-Docosahexaenoyl-CoA. (4Z,7Z,10Z,13Z,16Z,19Z)-Docosahexaenoyl-CoA + Acetyl-CoA <=> CoA + (6Z,9Z,12Z,15Z,18Z,21Z)-3-Oxotetracosahexaenoyl-CoA (R07937, EC 2.3.1.16, 2.3.1.176). Catalysed by acetyl-CoA acyltransferase 1: TRIADDRAFT_37427; sterol carrier protein 2: TRIADDRAFT_59384.
Step 5: New starting compound: (6Z,9Z,12Z,15Z,18Z)-Tetracosapentaenoyl-CoA => (2E,6Z,9Z,12Z,15Z,18Z)-Tetracosahexaenoyl-CoA. (6Z,9Z,12Z,15Z,18Z)-Tetracosapentaenoyl-CoA + Oxygen <=> (2E,6Z,9Z,12Z,15Z,18Z)-Tetracosahexaenoyl-CoA + Hydrogen peroxide (R07950, EC 1.3.3.6). Catalysed by acyl-CoA oxidase: TRIADDRAFT_18987, TRIADDRAFT_27529, TRIADDRAFT_27680, TRIADDRAFT_28074, TRIADDRAFT_34272, TRIADDRAFT_38001, TRIADDRAFT_61073, TRIADDRAFT_64114.
Step 6: (2E,6Z,9Z,12Z,15Z,18Z)-Tetracosahexaenoyl-CoA => (3R,6Z,9Z,12Z,15Z,18Z)-3-Hydroxytetracosapentaenoyl-CoA. (3R,6Z,9Z,12Z,15Z,18Z)-3-Hydroxytetracosapentaenoyl-CoA <=> (2E,6Z,9Z,12Z,15Z,18Z)-Tetracosahexaenoyl-CoA + H2O (R07951, EC 4.2.1.119). Catalysed by (3R)-3-hydroxyacyl-CoA dehydrogenase / 3a,7a,12a-trihydroxy-5b-cholest-24-enoyl-CoA hydratase / enoyl-CoA hydratase 2: TRIADDRAFT_19721.
Step 7: (3R,6Z,9Z,12Z,15Z,18Z)-3-Hydroxytetracosapentaenoyl-CoA => (6Z,9Z,12Z,15Z,18Z)-3-Oxotetracosapentaenoyl-CoA. (3R,6Z,9Z,12Z,15Z,18Z)-3-Hydroxytetracosapentaenoyl-CoA + NAD+ <=> (6Z,9Z,12Z,15Z,18Z)-3-Oxotetracosapentaenoyl-CoA + NADH + H+ (R07952, EC 1.1.1.-). Catalysed by (3R)-3-hydroxyacyl-CoA dehydrogenase / 3a,7a,12a-trihydroxy-5b-cholest-24-enoyl-CoA hydratase / enoyl-CoA hydratase 2: TRIADDRAFT_19721.
Step 8: (6Z,9Z,12Z,15Z,18Z)-3-Oxotetracosapentaenoyl-CoA => (4Z,7Z,10Z,13Z,16Z)-Docosapentaenoyl-CoA. (4Z,7Z,10Z,13Z,16Z)-Docosapentaenoyl-CoA + Acetyl-CoA <=> CoA + (6Z,9Z,12Z,15Z,18Z)-3-Oxotetracosapentaenoyl-CoA (R07953, EC 2.3.1.16, 2.3.1.176). Catalysed by acetyl-CoA acyltransferase 1: TRIADDRAFT_37427; sterol carrier protein 2: TRIADDRAFT_59384.

[Further reactions]
Palmitoyl-CoA => Hexadecanoic acid. Palmitoyl-CoA + H2O <=> CoA + Hexadecanoic acid (R01274, EC 3.1.2.2). Catalysed by acyl-coenzyme A thioesterase 7: TRIADDRAFT_26354, TRIADDRAFT_58304, TRIADDRAFT_58305, TRIADDRAFT_58306.
Palmitoyl-CoA => 3-Oxostearoyl-CoA + CO2 + CoA. Malonyl-CoA + Palmitoyl-CoA <=> 3-Oxostearoyl-CoA + CoA + CO2 (R07758, EC 2.3.1.199). Catalysed by elongation of very long chain fatty acids protein 6: TRIADDRAFT_24364, TRIADDRAFT_55215.
3-Oxostearoyl-CoA + NADPH + H+ => NADP+ + 3-Hydroxyoctadecanoyl-CoA. 3-Oxostearoyl-CoA + NADPH + H+ <=> 3-Hydroxyoctadecanoyl-CoA + NADP+ (R07759, EC 1.1.1.330). Catalysed by 17beta-estradiol 17-dehydrogenase / very-long-chain 3-oxoacyl-CoA reductase: TRIADDRAFT_26050, TRIADDRAFT_56757.
3-Hydroxyoctadecanoyl-CoA => (2E)-Octadecenoyl-CoA. 3-Hydroxyoctadecanoyl-CoA <=> (2E)-Octadecenoyl-CoA + H2O (R07760, EC 4.2.1.134). Catalysed by very-long-chain (3R)-3-hydroxyacyl-CoA dehydratase: TRIADDRAFT_54534, TRIADDRAFT_64088.
NADPH + H+ + (2E)-Octadecenoyl-CoA => Stearoyl-CoA. (2E)-Octadecenoyl-CoA + NADPH + H+ <=> Stearoyl-CoA + NADP+ (R07761, EC 1.3.1.93). Catalysed by very-long-chain enoyl-CoA reductase: TRIADDRAFT_29423.
Stearoyl-CoA => Oleoyl-CoA. Stearoyl-CoA + 2 Ferrocytochrome b5 + Oxygen + 2 H+ <=> Oleoyl-CoA + 2 Ferricytochrome b5 + 2 H2O (R02222, EC 1.14.19.1). Catalysed by stearoyl-CoA desaturase (Delta-9 desaturase): TRIADDRAFT_33358, TRIADDRAFT_34752, TRIADDRAFT_51148, TRIADDRAFT_63195.
Oleoyl-CoA => (9Z)-Octadecenoic acid. Oleoyl-CoA + H2O <=> CoA + (9Z)-Octadecenoic acid (R08176, EC 3.1.2.2). Catalysed by acyl-coenzyme A thioesterase 7: TRIADDRAFT_26354, TRIADDRAFT_58304, TRIADDRAFT_58305, TRIADDRAFT_58306.
gamma-Linolenoyl-CoA => (6Z,9Z,12Z)-Octadecatrienoic acid. gamma-Linolenoyl-CoA + H2O <=> CoA + (6Z,9Z,12Z)-Octadecatrienoic acid (R08181, EC 3.1.2.2). Catalysed by acyl-coenzyme A thioesterase 7: TRIADDRAFT_26354, TRIADDRAFT_58304, TRIADDRAFT_58305, TRIADDRAFT_58306.
Linoleoyl-CoA => Linoleate. Linoleoyl-CoA + H2O <=> CoA + Linoleate (R08177, EC 3.1.2.2). Catalysed by acyl-coenzyme A thioesterase 7: TRIADDRAFT_26354, TRIADDRAFT_58304, TRIADDRAFT_58305, TRIADDRAFT_58306.
(9Z,12Z,15Z)-Octadecatrienoyl-CoA => (9Z,12Z,15Z)-Octadecatrienoic acid. (9Z,12Z,15Z)-Octadecatrienoyl-CoA + H2O <=> CoA + (9Z,12Z,15Z)-Octadecatrienoic acid (R08178, EC 3.1.2.2). Catalysed by acyl-coenzyme A thioesterase 7: TRIADDRAFT_26354, TRIADDRAFT_58304, TRIADDRAFT_58305, TRIADDRAFT_58306.
Stearoyl-CoA => Octadecanoic acid. Stearoyl-CoA + H2O <=> CoA + Octadecanoic acid (R08174, EC 3.1.2.2). Catalysed by acyl-coenzyme A thioesterase 7: TRIADDRAFT_26354, TRIADDRAFT_58304, TRIADDRAFT_58305, TRIADDRAFT_58306.
Palmitoyl-CoA => Palmitoleoyl-CoA. Palmitoyl-CoA + 2 Ferrocytochrome b5 + Oxygen + 2 H+ <=> Palmitoleoyl-CoA + 2 Ferricytochrome b5 + 2 H2O (R12173, EC 1.14.19.1). Catalysed by stearoyl-CoA desaturase (Delta-9 desaturase): TRIADDRAFT_33358, TRIADDRAFT_34752, TRIADDRAFT_51148, TRIADDRAFT_63195.

[Other genes on the map]
TRIADDRAFT_19695: hypothetical protein [K10249; EC 2.3.1.199]
TRIADDRAFT_24481: hypothetical protein [K10249; EC 2.3.1.199]

This pathway is Biosynthesis of unsaturated fatty acids - Trichoplax adhaerens (placozoan).
KEGG pathway tad01040
Class: Metabolism > Lipid metabolism

[Modules complete in this genome]
Fatty acid elongation in endoplasmic reticulum (M00415)
beta-Oxidation, peroxisome, VLCFA (M00861)
